AGORA2 Coprobacter fastidiosus NSB1, a genome-scale metabolic model of Coprobacter fastidiosus NSB1: subsystems with one or two reactions

1. 4-Nitrophenyl phosphate phosphohydrolase, EC 3.1.3.1, 3.1.3.2, 3.1.3.41
   4-nitrophenyl phosphate(2-) + H2O -> H+ + phosphate + 4-Hydroxynitrobenzene, p-Nitrophenol  (cytosol)
   Genes: NSB1T_RS20940 or NSB1T_RS25365
Subsystem: Aminobenzoate degradation

1. 2 aminoethylphosphonate pyruvate transaminase, EC 2.6.1.37
   (2-Aminoethyl)phosphonate + Pyruvate -> L-alanine + Phosphonoacetaldehyde  (cytosol)
   Genes: NSB1T_RS16575
Subsystem: Phosphonate and phosphinate metabolism

1. Alanyl Aminopeptidase (Cys-Gly), EC 3.4.11.1, 3.4.11.2, 3.4.11.23, 3.4.13.-, 3.4.13.18
   L-cysteinylglycine + H2O -> L-cysteine + Glycine  (cytosol)
   Genes: NSB1T_RS23910 or (NSB1T_RS27310 or NSB1T_RS22110)
2. glutathione disulfide reductase, EC 1.8.1.7
   2 Reduced glutathione + NADP+ <-> Oxidized glutathione + H+ + NADPH  (cytosol)
Subsystem: Glutathione metabolism

1. 4-carboxymuconolactone decarboxylase, EC 4.1.1.44
   2-Carboxy-2,5-dihydro-5-oxofuran-2-acetate + H+ -> 5-Oxo-4,5-dihydrofuran-2-acetate + CO2  (cytosol)
   Genes: NSB1T_RS15390
Subsystem: Benzoate degradation

1. Glucose-1-Phosphate Thymidylyltransferase, EC 2.7.7.24
   dTTP + D-Glucose 1-phosphate + H+ -> dTDP-glucose(2-) + Diphosphate  (cytosol)
   Genes: NSB1T_RS25460 or NSB1T_RS26970 or NSB1T_RS26390
2. DTDPglucose 4, 6-Dehydratase, EC 4.2.1.46
   dTDP-glucose(2-) -> dTDP-4-dehydro-6-deoxy-alpha-D-glucose(2-) + H2O  (cytosol)
   Genes: NSB1T_RS15400 or NSB1T_RS26965 or NSB1T_RS26405
Subsystem: Nucleotide sugar metabolism

1. Glutamyl-tRNA synthetase, EC 6.1.1.17
   ATP + L-glutamate + tRNA (Glu) -> AMP + L-Glutamyl-tRNA(Glu) + Diphosphate  (cytosol)
   Genes: NSB1T_RS28265
Subsystem: tRNA Charging

1. GTP Cyclohydrolase I, EC 3.5.4.16
   GTP + H2O -> 7,8-dihydroneopterin 3-triphosphate(4-) + Formate + H+  (cytosol)
   Genes: NSB1T_RS16900
Subsystem: Tetrahydrobiopterin metabolism

1. H+/K+ Gastric/Non-Gastric P-ATPase And ABC ATPase, periplasmatic, EC 3.6.3.10, 3.6.3.12
   ATP [cytosol] + H2O [cytosol] + potassium [periplasm] -> ADP [cytosol] + H+ [periplasm] + potassium [cytosol] + phosphate [cytosol]
Subsystem: Drug metabolism

1. phosphonoacetaldehyde hydrolase, EC 3.11.1.1
   H2O + Phosphonoacetaldehyde -> Acetaldehyde + phosphate  (cytosol)
   Genes: NSB1T_RS16580
Subsystem: Aminophosphonate metabolism

1. Inorganic Diphosphatase, EC 3.6.1.1
   H2O + Diphosphate -> H+ + 2 phosphate  (cytosol)
2. Inorganic Triphosphatase, EC 3.6.1.25
   H2O + triphosphate(5-) -> H+ + phosphate + Diphosphate  (cytosol)
Subsystem: Oxidative phosphorylation

1. NADPH protein-disulfide oxidoreductase
   NADP+ + Protein dithiol <-> H+ + NADPH + Protein disulfide  (cytosol)
   Genes: NSB1T_RS21685 or NSB1T_RS18610
2. Peptide-methionine thioredoxin-disulfide S-oxidoreductase
   H2O + Peptide-L-methionine + Oxidized thioredoxin <-> Peptide-L-methionine (R)-S-oxide + Reduced thioredoxin  (cytosol)
   Genes: NSB1T_RS23850
Subsystem: Others

1. Sulfate adenyltransferase, EC 2.7.7.4
   ATP + GTP + H2O + sulfate -> 5-adenylyl sulfate(2-) + GDP + phosphate + Diphosphate  (cytosol)
   Genes: NSB1T_RS26265 and NSB1T_RS26260
2. Thioredoxin reductase (EC 1.8.1.9)
   H+ + NADPH + Oxidized thioredoxin <-> NADP+ + Reduced thioredoxin  (cytosol)
   Genes: NSB1T_RS26640
Subsystem: Sulfur metabolism